GDP-alpha-D-mannose biosynthesis in Pseudomonas jilinensis

Class: Nucleotide-sugar biosynthesis. Proteins placed by automatic annotation (unreviewed entries).

Sub-pathway: GDP-alpha-D-mannose from alpha-D-mannose 1-phosphate (GTP route)
Step 1 of 1: mannose-1-phosphate guanylyltransferase (EC 2.7.7.13); mannose-6-phosphate isomerase (EC 5.3.1.8). Genes: C2846_11855 (A0A396RVV2)
  alpha-D-mannose 1-phosphate + GTP + H(+) = GDP-alpha-D-mannose + diphosphate [RHEA:15229]
  D-mannose 6-phosphate = D-fructose 6-phosphate [RHEA:12356]
